# Starch and sucrose metabolism - Bradyrhizobium symbiodeficiens
KEGG pathway bsym00500
Organism: Bradyrhizobium symbiodeficiens (Prokaryotes > Bacteria > Alphaproteobacteria > Bradyrhizobium)
Projected from a reference pathway through KEGG orthologs, so not all of it need apply to this organism.
Class: Metabolism > Carbohydrate metabolism

Trehalose biosynthesis, D-glucose-1P => trehalose (module M00565, complete in this genome):
(1) D-Glucose 1-phosphate => ADP-glucose. ATP + D-Glucose 1-phosphate <=> Diphosphate + ADP-glucose (R00948, EC 2.7.7.27). Catalysed by glucose-1-phosphate adenylyltransferase: glgC (CIT39_23135).
(2) ADP-glucose => Amylose. ADP-glucose + Amylose <=> ADP + Amylose (R02421, EC 2.4.1.21). Catalysed by starch synthase: glgA (CIT39_07540), glgA (CIT39_12170), glgA (CIT39_23140).
(3) Amylose <=> Starch (R02110, EC 2.4.1.18). Catalysed by 1,4-alpha-glucan branching enzyme: glgB (CIT39_24665).
(4) Starch => Maltodextrin. Starch + n H2O <=> (n+1) Maltodextrin (R11261, EC 3.2.1.68). Catalysed by isoamylase: glgX (CIT39_12160), glgX (CIT39_24670).
(5) Maltodextrin <=> 1-alpha-D-[(1->4)-alpha-D-Glucosyl](n-1)-alpha-D-glucopyranoside (R01824, EC 5.4.99.15). Catalysed by (1->4)-alpha-D-glucan 1-alpha-D-glucosylmutase: treY (CIT39_24680).
(6) 1-alpha-D-[(1->4)-alpha-D-Glucosyl](n-1)-alpha-D-glucopyranoside => alpha,alpha-Trehalose. 1-alpha-D-[(1->4)-alpha-D-Glucosyl](n-1)-alpha-D-glucopyranoside + H2O <=> alpha,alpha-Trehalose + Maltodextrin (R11256, EC 3.2.1.141). Catalysed by maltooligosyltrehalose trehalohydrolase: treZ (CIT39_12175), treZ (CIT39_24675).

Glycogen degradation, glycogen => glucose-6P (module M00855, partly present):
(1) Starch => D-Glucose 1-phosphate. Starch + Orthophosphate <=> Amylose + D-Glucose 1-phosphate (R02111, EC 2.4.1.1). Catalysed by glycogen phosphorylase: CIT39_00595; 4-alpha-glucanotransferase: malQ (CIT39_24650).
(2) D-Glucose 1-phosphate <=> D-Glucose 6-phosphate (R08639, EC 5.4.2.2). Catalysed by phosphoglucomutase: pgm (CIT39_05215); phosphomannomutase / phosphoglucomutase: CIT39_28750.

Further reactions:
D-Glucose 1-phosphate => UDP-glucose. UTP + D-Glucose 1-phosphate <=> Diphosphate + UDP-glucose (R00289, EC 2.7.7.9). Catalysed by UTP--glucose-1-phosphate uridylyltransferase: CIT39_26570.
D-Glucose 1-phosphate => CDP-glucose. CTP + D-Glucose 1-phosphate <=> Diphosphate + CDP-glucose (R00956, EC 2.7.7.33). Catalysed by glucose-1-phosphate cytidylyltransferase: rfbF (CIT39_21300).
D-Glucose => D-Glucose 6-phosphate. ATP + D-Glucose <=> ADP + D-Glucose 6-phosphate (R00299, EC 2.7.1.2). Catalysed by glucokinase: glk (CIT39_22970), glk (CIT39_14660).
D-Glucose 6-phosphate <=> D-Fructose 6-phosphate (R00771, EC 5.3.1.9). Catalysed by transaldolase / glucose-6-phosphate isomerase: CIT39_24615.
UDP-glucose + D-Glucose 6-phosphate => alpha,alpha'-Trehalose 6-phosphate. UDP-glucose + alpha-D-Glucose 6-phosphate <=> UDP + alpha,alpha'-Trehalose 6-phosphate (R02737, EC 2.4.1.15). Catalysed by trehalose 6-phosphate synthase: CIT39_32780.
alpha,alpha'-Trehalose 6-phosphate => alpha,alpha-Trehalose. alpha,alpha'-Trehalose 6-phosphate + H2O <=> alpha,alpha-Trehalose + Orthophosphate (R02778, EC 3.1.3.12). Catalysed by trehalose 6-phosphate phosphatase: otsB (CIT39_32775).
alpha-Maltose 1-phosphate => Amylose. alpha-Maltose 1-phosphate + Amylose(n) <=> Orthophosphate + Amylose(n+2) (R09994, EC 2.4.99.16). Catalysed by starch synthase (maltosyl-transferring): CIT39_24655.
Cellobiose => D-Glucose. Cellobiose + H2O <=> 2 D-Glucose (R00306, EC 3.2.1.21). Catalysed by beta-glucosidase: CIT39_22035, CIT39_22965.
Cellulose => Cellodextrin. Cellulose + H2O <=> Cellulose + Cellodextrin (R11307, EC 3.2.1.4). Catalysed by endoglucanase: CIT39_28445.
Cellodextrin => Cellobiose + D-Glucose. Cellodextrin + (n-2) H2O <=> (n-2) D-Glucose + Cellobiose (R02887, EC 3.2.1.21). Catalysed by beta-glucosidase: CIT39_22035, CIT39_22965.
Cellodextrin <=> Cellobiose (R11308, EC 3.2.1.4). Catalysed by endoglucanase: CIT39_28445.
Starch <=> Dextrin + Maltose (R02112, EC 3.2.1.1). Catalysed by maltose alpha-D-glucosyltransferase / alpha-amylase: treS (CIT39_24660), CIT39_30050.
Maltose => D-Glucose. Maltose + H2O <=> 2 D-Glucose (R00028, EC 3.2.1.20). Catalysed by alpha-glucosidase: CIT39_30055, CIT39_04340.
Maltose <=> alpha,alpha-Trehalose (R01557, EC 5.4.99.16). Catalysed by maltose alpha-D-glucosyltransferase / alpha-amylase: treS, CIT39_30050.
Maltose => D-Glucose + Amylose. Amylose + n D-Glucose <=> n Maltose (R05196, EC 2.4.1.25). Catalysed by 4-alpha-glucanotransferase: malQ.
Maltodextrin => Maltose. Maltodextrin + H2O <=> Maltose (R11262, EC 3.2.1.1). Catalysed by maltose alpha-D-glucosyltransferase / alpha-amylase: treS, CIT39_30050.
Sucrose => D-Glucose + D-Fructose. Sucrose + H2O <=> D-Fructose + D-Glucose (R00801, EC 3.2.1.20). Catalysed by alpha-glucosidase: CIT39_30055, CIT39_04340.
D-Fructose => D-Fructose 6-phosphate. ATP + D-Fructose <=> ADP + D-Fructose 6-phosphate (R00760, EC 2.7.1.4). Catalysed by fructokinase: CIT39_09670.
beta-D-Glucoside => D-Glucose. beta-D-Glucoside + H2O <=> D-Glucose + ROH (R03527, EC 3.2.1.21). Catalysed by beta-glucosidase: CIT39_22035, CIT39_22965.

Modules complete in this genome:
Trehalose biosynthesis, D-glucose-1P => trehalose (M00565)
Glycogen biosynthesis, glucose-1P => glycogen/starch (M00854)
